FAD biosynthesis in Alsobacter soli

Class: Cofactor biosynthesis. Proteins placed by automatic annotation (unreviewed entries).

Sub-pathway: FAD from FMN
Step 1 of 1: FAD synthase (EC 2.7.7.2); riboflavin kinase (EC 2.7.1.26). Genes: SLNSH_12545 (A0A2T1HST2)
  FMN + ATP + H(+) = FAD + diphosphate [RHEA:17237]
  riboflavin + ATP = FMN + ADP + H(+) [RHEA:14357]
